Pyruvate fermentation to lactate in Mediterraneibacter butyricigenes

Class: Fermentation. Proteins placed by automatic annotation (unreviewed entries).

Sub-pathway: (S)-lactate from pyruvate
Step 1 of 1: L-lactate dehydrogenase (EC 1.1.1.27). Genes: ldh1 (KGMB01110_12840, A0A391P7F5)
  (S)-lactate + NAD(+) = pyruvate + NADH + H(+) [RHEA:23444]
